Pathway: Longevity regulating pathway - multiple species - Teleopsis dalmanni (Malaysian stalk-eyed fly)
KEGG pathway tda04213
Organism: Teleopsis dalmanni (Malaysian stalk-eyed fly) (Eukaryotes > Animals > Insects > Diptera)
The steps and any description are KEGG's general ones. This genome's genes are matched to them by orthology.
Class: Organismal Systems > Aging

Aging is a complex process of accumulation of molecular, cellular, and organ damage, leading to loss of function and increased vulnerability to disease and death. Despite the complexity of aging, recent work has shown that dietary restriction (DR) and genetic down-regulation of nutrient-sensing pathways, namely IIS (insulin/insulin-like growth factor signalling) and TOR (target-of- rapamycin) can substantially increase healthy life span of laboratory model organisms. These nutrient signaling pathways are conserved in various organisms. In worms, flies, and mammals, DR reduces signalling through IIS/TOR pathways, deactivating the PI3K/Akt/TOR intracellular signalling cascade and consequently activating the antiaging FOXO family transcription factor(s). In yeast, the effects of DR on life- span extension are associated with reduced activities of the TOR/Sch9 and Ras/PKA pathways and require the serine-threonine kinase Rim15 and transcription factors Gis1 and Msn2/4. These transcription factors (FOXO, DAF-16, Gis1, and Msn2/4) transactivate genes involved in resistance to oxidative stress, energy metabolism, DNA damage repair, glucose metabolism, autophagy and protection of proteins by chaperones.

## Interactions and regulation (reference wiring, genes placed by orthology)
* Key: -> activation, -| inhibition, => induced expression, =| repressed expression, --- binding, -+- dissociation, ..> indirect effect, -/- lost interaction, ... state change.
* 119680082 [IGF1R] -> Ras85D
* Ras85D -> Pi3K92E/Pi3K21B
* Pi3K92E/Pi3K21B -> Phosphatidylinositol-3,4,5-trisphosphate
* Phosphatidylinositol-3,4,5-trisphosphate -> Akt
* Akt -> rut group (rut, Adcy2, Ac3, Ac13E, 119663367 [ADCY8], 119679124 [ADCY8], 119667110 [ADCY9])
* Akt -| foxo/119676320 [FOXO3]/119676748 [FOXO3] (phosphorylation)
* Akt -> Tor/raptor (phosphorylation)
* Akt -> AMPKalpha/119664589 [PRKAB]/119678395 [PRKAB] (indirect effect)
* rut group -> 3',5'-Cyclic AMP
* 3',5'-Cyclic AMP -> Pka-C1/119669164 [PKA]/119669166 [PKA]
* Pka-C1/119669164 [PKA]/119669166 [PKA] -| foxo/119676320 [FOXO3]/119676748 [FOXO3] (phosphorylation)
* foxo/119676320 [FOXO3]/119676748 [FOXO3] => Sod2/119684068 [SOD2]; 119669454 [katE]/119684402 [katE]; 119667380 [ATG5]/119682827 [ATG5]
* AMPKalpha/119664589 [PRKAB]/119678395 [PRKAB] -| Tor/raptor
* Tor/raptor -> S6k (phosphorylation)
* chico -> Pi3K92E/Pi3K21B
* Ilp7 group (Ilp7, 119662469 [INS], 119673065 [INS], 119673479 [INS], 119679732 [INS]) -> 119680082 [IGF1R]
* 119680082 [IGF1R] -> chico; Pi3K92E/Pi3K21B
* foxo/119676320 [FOXO3]/119676748 [FOXO3] => Sod2 group (Sod2, Sod3, 119684068 [SOD2], 119669624 [SOD1], 119670390 [SOD1], 119673978 [SOD1], 119673984 [SOD1], 119681898 [SOD1], 119682209 [SOD1]); Hsc70-1 group (Hsc70-1, Hsc70-4, 119663598 [HSPA1_6_8], 119663599 [HSPA1_6_8], 119663600 [HSPA1_6_8], 119665030 [HSPA1_6_8], 119676844 [HSPA1_6_8], 119684083 [HSPA1_6_8], 119685350 [HSPA1_6_8], 119685358 [HSPA1_6_8], 119685359 [HSPA1_6_8], 119685364 [HSPA1_6_8], 119685365 [HSPA1_6_8], 119685366 [HSPA1_6_8], 119685367 [HSPA1_6_8], 119685368 [HSPA1_6_8], 119685371 [HSPA1_6_8], 119685410 [HSPA1_6_8], 119678836 [CRYAB], 119678837 [CRYAB])
* Sirt1 -> foxo/119676320 [FOXO3]/119676748 [FOXO3]
* HDAC1 group (HDAC1, 119668589 [HDAC1_2], 119678528 [HDAC1_2], 119680370 [HDAC1_2]) -| Sirt1 (indirect effect)
* chico -> Pi3K92E
* Pi3K92E -> Phosphatidylinositol-3,4,5-trisphosphate
* S6k -| 119682644 [FOXA2]
* 119682644 [FOXA2] => Sod2/119684068 [SOD2]; 119669454 [katE]/119684402 [katE]
* Ras85D -> ACXD
* ACXD -> 3',5'-Cyclic AMP

## Genes
* 119662469: insulin-like peptide [K04526]
* 119673065: probable insulin-like peptide 1 [K04526]
* 119673479: LIRP-like [K04526]
* 119679732: probable insulin-like peptide 4 [K04526]
* 119680082: insulin-like receptor [K05087; EC 2.7.10.1]
* chico (119687796): insulin receptor substrate 1 [K16172]
* Ras85D (119679683): ras-like protein 1 [K07827]
* Pi3K92E (119678214): phosphatidylinositol 4,5-bisphosphate 3-kinase catalytic subunit beta isoform [K00922; EC 2.7.1.153]
* Pi3K21B (119688989): phosphatidylinositol 3-kinase regulatory subunit gamma [K02649]
* Akt (119677899): RAC serine/threonine-protein kinase [K04456; EC 2.7.11.1]
* rut (119671131): Ca(2+)/calmodulin-responsive adenylate cyclase isoform X1 [K08041; EC 4.6.1.1]
* Adcy2 (119668078): adenylate cyclase type 2 isoform X1 [K08042; EC 4.6.1.1]
* Ac3 (119661887): adenylate cyclase type 3 [K08043; EC 4.6.1.1]
* 119663367: adenylyl cyclase 78C-like [K08048; EC 4.6.1.1]
* 119679124: LOW QUALITY PROTEIN: adenylyl cyclase 78C-like [K08048; EC 4.6.1.1]
* 119667110: adenylate cyclase type 9-like [K08049; EC 4.6.1.1]
* Ac13E (119671505): adenylate cyclase type 9 [K08049; EC 4.6.1.1]
* 119669164: cAMP-dependent protein kinase catalytic subunit alpha-like [K04345; EC 2.7.11.11]
* 119669166: cAMP-dependent protein kinase catalytic subunit alpha-like [K04345; EC 2.7.11.11]
* Pka-C1 (119689911): cAMP-dependent protein kinase catalytic subunit 1 [K04345; EC 2.7.11.11]
* 119676320: forkhead box protein O-like [K09408]
* 119676748: forkhead box protein O-like [K09408]
* foxo (119679755): forkhead box protein O [K09408]
* Sod2 (119683805): superoxide dismutase [Mn], mitochondrial [K04564; EC 1.15.1.1]
* 119684068: superoxide dismutase [Mn], mitochondrial-like [K04564; EC 1.15.1.1]
* 119669454: catalase [K03781; EC 1.11.1.6]
* 119684402: catalase [K03781; EC 1.11.1.6]
* 119667380: autophagy protein 5-like [K08339]
* 119682827: autophagy protein 5-like [K08339]
* AMPKalpha (119669510): 5'-AMP-activated protein kinase catalytic subunit alpha-2 [K07198; EC 2.7.11.31]
* 119664589: 5'-AMP-activated protein kinase subunit beta-like [K07199]
* 119678395: 5'-AMP-activated protein kinase subunit beta-1-like [K07199]
* Tor (119685694): serine/threonine-protein kinase Tor [K07203; EC 2.7.11.1]
* raptor (119670347): regulatory-associated protein of mTOR [K07204]
* S6k (119668222): ribosomal protein S6 kinase beta-2 [K04688; EC 2.7.11.1]
* Sirt1 (119688145): NAD-dependent histone deacetylase sirtuin-1 [K11411; EC 2.3.1.286]
* Ilp7 (119671899): probable insulin-like peptide 7 [K19805]
* 119669624: superoxide dismutase [Cu-Zn]-like [K04565; EC 1.15.1.1]
* 119670390: superoxide dismutase [Cu-Zn]-like [K04565; EC 1.15.1.1]
* 119673978: extracellular superoxide dismutase [Cu-Zn]-like [K04565; EC 1.15.1.1]
* 119673984: extracellular superoxide dismutase [Cu-Zn]-like [K04565; EC 1.15.1.1]
* Sod3 (119678647): extracellular superoxide dismutase [Cu-Zn] isoform X1 [K04565; EC 1.15.1.1]
* 119681898: superoxide dismutase [Cu-Zn]-like [K04565; EC 1.15.1.1]
* 119682209: superoxide dismutase [Cu-Zn]-like [K04565; EC 1.15.1.1]
* 119663598: major heat shock 70 kDa protein Ba-like [K03283]
* 119663599: major heat shock 70 kDa protein Ba-like [K03283]
* 119663600: heat shock protein 68-like [K03283]
* 119665030: heat shock protein 68 [K03283]
* Hsc70-1 (119666034): heat shock 70 kDa protein cognate 4 [K03283]
* 119676844: major heat shock 70 kDa protein Ab-like [K03283]
* Hsc70-4 (119680813): heat shock 70 kDa protein cognate 4 [K03283]
* 119684083: heat shock 70 kDa protein cognate 2 [K03283]
* 119685350: major heat shock 70 kDa protein Ba-like [K03283]
* 119685358: major heat shock 70 kDa protein Ba-like [K03283]
* 119685359: major heat shock 70 kDa protein Ba-like [K03283]
* 119685364: major heat shock 70 kDa protein Ba-like [K03283]
* 119685365: major heat shock 70 kDa protein Ba-like [K03283]
* 119685366: major heat shock 70 kDa protein Ba-like [K03283]
* 119685367: major heat shock 70 kDa protein Ba-like [K03283]
* 119685368: major heat shock 70 kDa protein Ba-like [K03283]
* 119685371: major heat shock 70 kDa protein Ba-like [K03283]
* 119685410: major heat shock 70 kDa protein Ba-like [K03283]
* 119678836: protein lethal(2)essential for life [K09542]
* 119678837: protein lethal(2)essential for life [K09542]
* HDAC1 (119668223): histone deacetylase HDAC1 [K06067; EC 3.5.1.98]
* 119668589: histone deacetylase HDAC1-like [K06067; EC 3.5.1.98]
* 119678528: histone deacetylase HDAC1 [K06067; EC 3.5.1.98]
* 119680370: histone deacetylase HDAC1-like [K06067; EC 3.5.1.98]
* 119682644: protein fork head-like [K08035]
* ACXD (119666096): adenylyl cyclase X E isoform X1 [K01768; EC 4.6.1.1]
